FMN biosynthesis in Protaetiibacter intestinalis

Class: Cofactor biosynthesis. Proteins placed by automatic annotation (unreviewed entries).

Sub-pathway: FMN from riboflavin (ATP route)
Step 1 of 1: riboflavin kinase (EC 2.7.1.26); FAD synthase (EC 2.7.7.2). Genes: D7I47_11805 (A0A387BDB1)
  riboflavin + ATP = FMN + ADP + H(+) [RHEA:14357]
  FMN + ATP + H(+) = FAD + diphosphate [RHEA:17237]
